Alternate Carbon Metabolism in Aquiflexum balticum DSM 16537
Subsystem of EMBL GEMs Aquiflexum balticum DSM 16537, a genome-scale metabolic model of Aquiflexum balticum DSM 16537. It holds 80 reactions and 64 genes.
The model file names no subsystems; reactions are grouped by the subsystem or pathway that their identifiers have in BiGG, VMH, KEGG or MetaCyc, so a group may be only a fragment of its pathway.

reaction | equation | compartment | EC | gene rule | PMID
2HH24DDH1: 2hh24dd hydratase | H2O + 2-Hydroxyhepta-2-4-dienedioate -> 2,4-Dihydroxyhept-2-enedioate | cytosol | - | WP_084121386.1 | -
DHEDAA: 2,4-dihydroxyhept-2-ene-1,7-dioic acid aldolase | 2,4-Dihydroxyhept-2-enedioate -> Pyruvate + Succinic semialdehyde | cytosol | 4.1.2.52 | - | -
5DGLCNR: 5-dehydro-D-gluconate reductase | 5-Dehydro-D-gluconate + H+ + Nicotinamide adenine dinucleotide phosphate - reduced <-> D-Gluconate + Nicotinamide adenine dinucleotide phosphate | cytosol | 1.1.1.69 | WP_084118424.1 | -
ACM6PH: N-acetylmuramate 6-phosphate hydrolase | N-acetylmuramate 6-phosphate + H2O -> N-Acetyl-D-glucosamine 6-phosphate + D-Lactate | cytosol | 4.2.1.126 | WP_084118696.1 | -
AGDC: N-acetylglucosamine-6-phosphate deacetylase | N-Acetyl-D-glucosamine 6-phosphate + H2O -> Acetate + D-Glucosamine 6-phosphate | cytosol | 3.5.1.25 | WP_084120436.1 | -
G6PDA: Glucosamine-6-phosphate deaminase | D-Glucosamine 6-phosphate + H2O -> D-Fructose 6-phosphate + Ammonium | cytosol | 3.5.99.6 | WP_084120565.1 | -
MAN6PI: Mannose-6-phosphate isomerase | D-Mannose 6-phosphate <-> D-Fructose 6-phosphate | cytosol | 5.3.1.8 | WP_084123206.1 | -
AMANAPEr: N-acetylmannosamine 6-phosphate epimerase | N-Acetyl-D-mannosamine 6-phosphate <-> N-Acetyl-D-glucosamine 6-phosphate | cytosol | 5.1.3.9 | - | -
ALDD19xr: Aldehyde dehydrogenase (phenylacetaldehyde, NAD) | H2O + Nicotinamide adenine dinucleotide + Phenylacetaldehyde <-> 2 H+ + Nicotinamide adenine dinucleotide - reduced + Phenylacetic acid | cytosol | 1.2.1.5 | - | -
ALDD3y: Aldehyde dehydrogenase (propanal, NADP) | H2O + Nicotinamide adenine dinucleotide phosphate + Propanal -> 2 H+ + Nicotinamide adenine dinucleotide phosphate - reduced + Propionate (n-C3:0) | cytosol | - | WP_084120675.1 | -
ACCOAL: Acetate-CoA ligase (ADP-forming) | ATP + Coenzyme A + Propionate (n-C3:0) -> ADP + Phosphate + Propanoyl-CoA | cytosol | 6.2.1.13 | WP_084119617.1 | -
PTA2: Phosphate acetyltransferase | Phosphate + Propanoyl-CoA -> Coenzyme A + Propanoyl phosphate | cytosol | 2.3.1.8 | WP_084122918.1 | -
PPAKr: Propionate kinase | ADP + Propanoyl phosphate <-> ATP + Propionate (n-C3:0) | cytosol | 2.7.2.15 | WP_084122711.1 | -
ALDD4: Aldehyde dehydrogenase (butanal, NAD) | Butanal + H2O + Nicotinamide adenine dinucleotide -> Butyrate (n-C4:0) + 2 H+ + Nicotinamide adenine dinucleotide - reduced | cytosol | - | WP_084118929.1 or WP_084122871.1 | -
BUTAFDOR: Butyraldehyde:ferredoxin oxidoreductase | Butanal + H2O + Ferredoxin (oxidized form 4:2) <-> Butyrate (n-C4:0) + 3 H+ + Ferredoxin (reduced form 4:2) | cytosol | - | - | -
VOR1b: 4-methyl-2-oxopentaoate dehydrogenase (ferredoxin) | 4-Methyl-2-oxopentanoate + Coenzyme A + Ferredoxin (oxidized form 4:2) <-> CO2 + H+ + Isovaleryl-CoA + Ferredoxin (reduced form 4:2) | cytosol | - | - | -
OCOAT2r: 3-oxoacid CoA-transferase (Succinyl-CoA: 3-methylbutanoate) | Succinyl-CoA + 3-Methylbutanoic acid <-> Succinate + Isovaleryl-CoA | cytosol | - | - | -
ALTRH: Altronate hydrolase | D-Altronate -> 2-Dehydro-3-deoxy-D-gluconate + H2O | cytosol | 4.2.1.7 | WP_084121981.1 | -
DDGLK: 2-dehydro-3-deoxygluconokinase | 2-Dehydro-3-deoxy-D-gluconate + ATP -> 2-Dehydro-3-deoxy-D-gluconate 6-phosphate + ADP + H+ | cytosol | 2.7.1.45 | WP_084121980.1 | -
AMANK: N-acetyl-D-mannosamine kinase | N-Acetyl-D-mannosamine + ATP -> N-Acetyl-D-mannosamine 6-phosphate + ADP + H+ | cytosol | 2.7.1.60 | - | -
ARABDI: L-fucose isomerase | D Arabinose <-> D-Ribulose | cytosol | 5.3.1.3 | WP_084119674.1 | -
ARAI: L-arabinose isomerase | L-Arabinose <-> L-Ribulose | cytosol | 5.3.1.4 | WP_084122446.1 | -
RBK_L1: L-ribulokinase (L-ribulose) | ATP + L-Ribulose -> ADP + H+ + L-Ribulose 5-phosphate | cytosol | 2.7.1.16 | WP_084122428.1 | -
RBP4E: L-ribulose-phosphate 4-epimerase | L-Ribulose 5-phosphate <-> D-Xylulose 5-phosphate | cytosol | 5.1.3.4 | WP_084122425.1 | -
ARGDr: Arginine deiminase | L-Arginine + H2O -> L-Citrulline + Ammonium | cytosol | 3.5.3.6 | WP_084123199.1 | -
CDGUNPD: 3,5-cyclic-nucleotide phosphodiesterase | H2O + Cyclic diguanosine monophosphate -> H+ + 5-Phosphoguanylyl(3->5)guanosine | cytosol | - | WP_084118907.1 or WP_084120583.1 or WP_084121438.1 or WP_084122390.1 | -
CYTDH: Cytidine hydrolase | Cytidine + H2O -> Cytosine + D-Ribose | cytosol | 3.2.2.8 | WP_084118629.1 | -
RBK: Ribokinase | ATP + D-Ribose -> ADP + H+ + Alpha-D-Ribose 5-phosphate | cytosol | 2.7.1.15 | WP_084119338.1 | -
FFSD: Beta-fructofuranosidase | H2O + Sucrose 6-phosphate -> D-Fructose + D-Glucose 6-phosphate | cytosol | 3.2.1.26 | - | -
HEX7: Hexokinase (D-fructose:ATP) | ATP + D-Fructose -> ADP + D-Fructose 6-phosphate + H+ | cytosol | 2.7.1.4 | WP_084123057.1 | -
XYLI2: Xylose isomerase | D-Glucose <-> D-Fructose | cytosol | 5.3.1.5 | WP_084121188.1 | -
PGMT: Phosphoglucomutase | D-Glucose 1-phosphate <-> D-Glucose 6-phosphate | cytosol | 5.4.2.5 | WP_084118860.1 or WP_084120256.1 | -
GALS3: A-galactosidase (melibiose) | H2O + Melibiose -> D-Galactose + D-Glucose | cytosol | 3.2.1.22 | WP_084122480.1 | -
GALKr: Galactokinase | ATP + D-Galactose <-> ADP + Alpha-D-Galactose 1-phosphate + H+ | cytosol | 2.7.1.6 | WP_084120530.1 | -
GLTPD: Galactitol-1-phosphate dehydrogenase | Galactitol 1-phosphate + Nicotinamide adenine dinucleotide <-> H+ + Nicotinamide adenine dinucleotide - reduced + D-Tagatose 6-phosphate | cytosol | 1.1.1.251, 1.1.1. | - | -
PFK_2: Phosphofructokinase | ATP + D-Tagatose 6-phosphate -> ADP + H+ + D-Tagatose 1,6-biphosphate | cytosol | 2.7.1.56 | WP_084121013.1 or WP_084122469.1 or WP_084122574.1 | -
TGBPA: Tagatose-bisphosphate aldolase | D-Tagatose 1,6-biphosphate <-> Dihydroxyacetone phosphate + Glyceraldehyde 3-phosphate | cytosol | 4.1.2.40 | - | -
ALKP: Alkaline phosphatase | Dihydroxyacetone phosphate + H2O -> Dihydroxyacetone + Phosphate | cytosol | 3.1.3.2 | WP_084121135.1 | -
G3PD2: Glycerol-3-phosphate dehydrogenase (NADP) | Glycerol 3-phosphate + Nicotinamide adenine dinucleotide phosphate <-> Dihydroxyacetone phosphate + H+ + Nicotinamide adenine dinucleotide phosphate - reduced | cytosol | 1.1.1.94 | WP_084123345.1 | -
GLYK: Glycerol kinase | ATP + Glycerol -> ADP + Glycerol 3-phosphate + H+ | cytosol | 2.7.1.30 | WP_084119884.1 | -
GUI1: Glucuronate isomerase (D-glucuronate) | D-Glucuronate <-> D-Fructuronate | cytosol | 5.3.1.12 | WP_084121920.1 | -
MANAO: Mannonate oxidoreductase | D-Mannonate + Nicotinamide adenine dinucleotide <-> D-Fructuronate + H+ + Nicotinamide adenine dinucleotide - reduced | cytosol | 1.1.1.57 | - | -
GUI2: Glucuronate isomerase (D-galacturonate) | D-Galacturonate <-> D-Tagaturonate | cytosol | 5.3.1.12 | WP_084121920.1 | -
TAGURr: Tagaturonate reductase | D-Altronate + Nicotinamide adenine dinucleotide <-> H+ + Nicotinamide adenine dinucleotide - reduced + D-Tagaturonate | cytosol | 1.1.1.58 | WP_084121990.1 | -
HPYRI: Hydroxypyruvate isomerase | Hydroxypyruvate <-> 2-Hydroxy-3-oxopropanoate | cytosol | 5.3.1.22 | WP_084119149.1 or WP_084123452.1 | -
TRSARr: Tartronate semialdehyde reductase | 2-Hydroxy-3-oxopropanoate + H+ + Nicotinamide adenine dinucleotide - reduced <-> (R)-Glycerate + Nicotinamide adenine dinucleotide | cytosol | 1.1.1.60 | - | -
HPYRRx: Hydroxypyruvate reductase (NADH) | H+ + Hydroxypyruvate + Nicotinamide adenine dinucleotide - reduced -> (R)-Glycerate + Nicotinamide adenine dinucleotide | cytosol | 1.1.1.81 | WP_084121469.1 or WP_084123523.1 | -
HPYRRy: Hydroxypyruvate reductase (NADPH) | H+ + Hydroxypyruvate + Nicotinamide adenine dinucleotide phosphate - reduced -> (R)-Glycerate + Nicotinamide adenine dinucleotide phosphate | cytosol | 1.1.1.81 | WP_084121469.1 | -
INOSR: Ketoinositol reductase | Myo-Inositol + Nicotinamide adenine dinucleotide phosphate <-> H+ + Nicotinamide adenine dinucleotide phosphate - reduced + 2-Inosose | cytosol | - | WP_084120561.1 or WP_084121828.1 | -
LACZ: B-galactosidase | H2O + Lactose -> D-Galactose + D-Glucose | cytosol | 3.2.1.23 | WP_084121914.1 | -
LCADi: Lactaldehyde dehydrogenase | H2O + L-Lactaldehyde + Nicotinamide adenine dinucleotide -> 2 H+ + L-Lactate + Nicotinamide adenine dinucleotide - reduced | cytosol | 1.2.1.22 | WP_084118929.1 or WP_084120675.1 or WP_084122871.1 | -
LCARS: Lacaldehyde reductase (S-propane-1,2-diol forming) | H+ + L-Lactaldehyde + Nicotinamide adenine dinucleotide - reduced <-> (S)-Propane-1,2-diol + Nicotinamide adenine dinucleotide | cytosol | 1.1.1.77 | WP_084118929.1 | -
MCITD: 2-methylcitrate dehydratase | 2-Methylcitrate -> Cis-2-Methylaconitate + H2O | cytosol | 4.2.1.79 | - | -
MICITDr: 2-methylisocitrate dehydratase | Cis-2-Methylaconitate + H2O <-> Methylisocitrate | cytosol | 4.2.1.99 | WP_084123048.1 | -
MLTG5: Maltodextrin glucosidase (maltoheptaose) | H2O + Maltoheptaose -> D-Glucose + Maltohexaose | cytosol | 3.2.1.20 | WP_084122480.1 | -
MLTG4: Maltodextrin glucosidase (maltohexaose) | H2O + Maltohexaose -> D-Glucose + Maltopentaose | cytosol | 3.2.1.20 | WP_084122480.1 | -
MLTG3: Maltodextrin glucosidase (maltopentaose) | H2O + Maltopentaose -> D-Glucose + Maltotetraose | cytosol | 3.2.1.74 | WP_084122480.1 | -
MLTG2: Maltodextrin glucosidase (maltotetraose) | H2O + Maltotetraose -> D-Glucose + Maltotriose | cytosol | - | WP_084122480.1 | -
MLTG1: Maltodextrin glucosidase (maltotriose) | H2O + Maltotriose -> D-Glucose + Maltose | cytosol | 3.2.1.20 | WP_084122480.1 | -
MTI: Maltose trehalose isomerase | Trehalose <-> Maltose | cytosol | 5.4.99.16 | WP_084118410.1 | -
MMM: Methylmalonyl-CoA mutase | Succinyl-CoA -> (S)-Methylmalonyl-CoA | cytosol | - | WP_084123332.1 | -
MMCD: Methylmalonyl-CoA decarboxylase | H+ + (S)-Methylmalonyl-CoA -> CO2 + Propanoyl-CoA | cytosol | 4.1.1.9 | - | -
MME: Methylmalonyl-CoA epimerase | (R)-Methylmalonyl-CoA <-> (S)-Methylmalonyl-CoA | cytosol | 5.1.99.1 | WP_084122539.1 | -
MMM2: Methylmalonyl-CoA mutase | Succinyl-CoA -> (R)-Methylmalonyl-CoA | cytosol | 5.4.99.2 | WP_084123332.1 | -
MNNH: D-mannonate hydrolyase | D-Mannonate -> 2-Dehydro-3-deoxy-D-gluconate + H2O | cytosol | 4.2.1.8 | WP_084121922.1 | -
PGLYCP: Phosphoglycolate phosphatase | 2-Phosphoglycolate + H2O -> Glycolate + Phosphate | cytosol | 3.1.3.18 | WP_084120256.1 | -
PMANM: Phosphomannomutase | D-Mannose 1-phosphate <-> D-Mannose 6-phosphate | cytosol | 5.4.2.8 | WP_084118888.1 or WP_084121745.1 | -
PPM2: Phosphopentomutase 2 (deoxyribose) | 2-Deoxy-D-ribose 1-phosphate <-> 2-Deoxy-D-ribose 5-phosphate | cytosol | 5.4.2.7 | - | -
DRPA: Deoxyribose-phosphate aldolase | 2-Deoxy-D-ribose 5-phosphate -> Acetaldehyde + Glyceraldehyde 3-phosphate | cytosol | 4.1.2.4 | WP_084119417.1 | -
ALDD2x: Aldehyde dehydrogenase (acetaldehyde, NAD) | Acetaldehyde + H2O + Nicotinamide adenine dinucleotide -> Acetate + 2 H+ + Nicotinamide adenine dinucleotide - reduced | cytosol | 1.2.1.5 | WP_084118929.1 or WP_084120675.1 or WP_084122871.1 or WP_084123325.1 | -
ALDD2y: Aldehyde dehydrogenase (acetaldehyde, NADP) | Acetaldehyde + H2O + Nicotinamide adenine dinucleotide phosphate -> Acetate + 2 H+ + Nicotinamide adenine dinucleotide phosphate - reduced | cytosol | 1.2.1.5 | WP_084120675.1 | -
TRE6PH: Trehalose-6-phosphate hydrolase | H2O + Alpha,alpha'-Trehalose 6-phosphate -> D-Glucose 6-phosphate + D-Glucose | cytosol | 3.2.1.93 | WP_084120291.1 | -
TREH: Alpha,alpha-trehalase | H2O + Trehalose -> 2 D-Glucose | cytosol | 3.2.1.28 | WP_084118618.1 | -
TREHpp: Alpha,alpha-trehalase (periplasm) | H2O + Trehalose -> 2 D-Glucose | periplasm | 3.2.1.28 | WP_084118618.1 | -
UDPG4E: UDPglucose 4-epimerase | UDPglucose <-> UDPgalactose | cytosol | 5.1.3.2 | WP_084118980.1 or WP_084121418.1 or WP_084121563.1 or WP_084122418.1 or WP_084123287.1 | -
URIH: Uridine hydrolase | H2O + Uridine -> D-Ribose + Uracil | cytosol | 3.2.2.3 | WP_084118629.1 | -
XYLI1: Xylose isomerase | D-Xylose <-> D-Xylulose | cytosol | 5.3.1.5 | WP_084121188.1 | -
XYLK: Xylulokinase | ATP + D-Xylulose -> ADP + H+ + D-Xylulose 5-phosphate | cytosol | 2.7.1.17 | WP_084118461.1 or WP_084121187.1 or WP_084122428.1 | -
XYLK2: L-xylulokinase | ATP + L-Xylulose -> ADP + H+ + L-Xylulose 5-phosphate | cytosol | 2.7.1.53 | WP_084122428.1 | -
X5PL3E: L-xylulose 5-phosphate 3-epimerase | L-Xylulose 5-phosphate -> L-Ribulose 5-phosphate | cytosol | 5.1.3.22 | WP_084122425.1 | -